Integration of energy metabolism

Organism: Schizosaccharomyces pombe
Source: Reactome R-SPO-163685; GO: regulation of generation of precursor metabolites and energy (GO:0043467)

Inferred computationally, by protein orthology, from the curated human pathway; names of forms and residue numbers follow that pathway's proteins.

Evidence (PubMed): 12721358, 12684532, 15509864, 12626323

Parent pathway: Metabolism
Sub-pathways:
- Regulation of insulin secretion
- Insulin effects increased synthesis of Xylulose-5-Phosphate
- AMPK inhibits chREBP transcriptional activation activity
- Glucagon signaling in metabolic regulation

Members (sub-pathways included) (10): amk2, cbs2, cgs1, lcf1, lcf2, pck1, pck2, pka1, ssp2, tal1